Lysine degradation - Olivibacter sp. LS-1
KEGG pathway oli00310
Organism: Olivibacter sp. LS-1 (Prokaryotes > Bacteria > Bacteroidota > Olivibacter)
Derived from the reference map by orthology, which does not show that the pathway is active here.
Class: Metabolism > Amino acid metabolism

Reactions:
5-Oxopentanoate <=> Glutarate. 5-Oxopentanoate + NAD+ + H2O <=> Glutarate + NADH + H+ (R02401, EC 1.2.1.20). Catalysed by succinate-semialdehyde dehydrogenase / glutarate-semialdehyde dehydrogenase: FKG96_23795.
Glutaryl-CoA => Crotonoyl-CoA. Glutaryl-CoA + Electron-transferring flavoprotein <=> Crotonoyl-CoA + Reduced electron-transferring flavoprotein + CO2 (R02488, EC 1.3.8.6). Catalysed by glutaryl-CoA dehydrogenase: FKG96_12800.
Acetoacetyl-CoA => Acetyl-CoA. 2 Acetyl-CoA <=> CoA + Acetoacetyl-CoA (R00238, EC 2.3.1.9). Catalysed by acetyl-CoA C-acetyltransferase: FKG96_09410.
L-2-Aminoadipate 6-semialdehyde <=> L-2-Aminoadipate (R13037). Catalysed by L-aminoadipate-semialdehyde dehydrogenase: FKG96_03625.
[Dihydrolipoyllysine-residue succinyltransferase] S-glutaryldihydrolipoyllysine => Glutaryl-CoA. Glutaryl-CoA + Enzyme N6-(dihydrolipoyl)lysine <=> CoA + [Dihydrolipoyllysine-residue succinyltransferase] S-glutaryldihydrolipoyllysine (R02571, EC 2.3.1.61). Catalysed by 2-oxoglutarate dehydrogenase E2 component (dihydrolipoamide succinyltransferase): odhB (FKG96_05365), FKG96_09740.
Enzyme N6-(dihydrolipoyl)lysine => Enzyme N6-(lipoyl)lysine. Enzyme N6-(dihydrolipoyl)lysine + NAD+ <=> Enzyme N6-(lipoyl)lysine + NADH + H+ (R07618, EC 1.8.1.4). Catalysed by dihydrolipoyl dehydrogenase: lpdA (FKG96_05390), lpdA (FKG96_14980).
